Fructose and mannose metabolism in Achromobacter xylosoxidans ERR2221247
Subsystem of AGORA2 Achromobacter xylosoxidans ERR2221247, a genome-scale metabolic model of Achromobacter xylosoxidans ERR2221247, version 2.01. It holds 6 reactions and 8 genes.

- D-Fructose 1-phosphate ⇌ Dihydroxyacetone phosphate + D-Glyceraldehyde in the cytosol. D-Fructose 1-Phosphate D-Glyceraldehyde-3-Phosphate-Lyase (EC 4.1.2.13), encoded by ERR2221247.contigs.RAST.CDS.1032.
- GDP + H+ + D-Mannose 1-phosphate → GDP-alpha-D-mannose(2-) + phosphate in the cytosol. Mannose-1-Phosphate Guanylyltransferase (GDP) (EC 2.7.7.22), encoded by ERR2221247.contigs.RAST.CDS.3929.
- GDP-alpha-D-mannose(2-) → GDP-4-dehydro-6-deoxy-alpha-D-mannose(2-) + H2O in the cytosol. GDP-D-Mannose Dehydratase (EC 4.2.1.47), encoded by ERR2221247.contigs.RAST.CDS.3927.
- GDP-4-dehydro-6-deoxy-alpha-D-mannose(2-) + H+ + NADPH → GDP-L-fucose(2-) + NADP+ in the cytosol. GDP-L-Fucose Synthase (EC 1.1.1.271), encoded by ERR2221247.contigs.RAST.CDS.3926.
- D-Mannose 1-phosphate ⇌ D-Mannose 6-phosphate in the cytosol. Phosphomannomutase (EC 5.4.2.8), encoded by ERR2221247.contigs.RAST.CDS.2694 or ERR2221247.contigs.RAST.CDS.3934.
- D-Mannose 6-phosphate ⇌ D-Fructose 6-phosphate in the cytosol. Mannose-6-Phosphate Isomerase (EC 5.3.1.8), encoded by ERR2221247.contigs.RAST.CDS.2427 or ERR2221247.contigs.RAST.CDS.891.

Genes: ERR2221247.contigs.RAST.CDS.1032, ERR2221247.contigs.RAST.CDS.3926, ERR2221247.contigs.RAST.CDS.3927, ERR2221247.contigs.RAST.CDS.3929, ERR2221247.contigs.RAST.CDS.2427, ERR2221247.contigs.RAST.CDS.891, ERR2221247.contigs.RAST.CDS.2694, ERR2221247.contigs.RAST.CDS.3934